Gut microbiome atlas model msp_0254: Pyrimidine metabolism
Organism: unclassified Lachnoclostridium (metagenomic species pangenome msp_0254)
48 reactions.
The model file names no subsystems; reactions are grouped by the subsystem or pathway that their identifiers have in BiGG, VMH, KEGG or MetaCyc, so a group may be only a fragment of its pathway.

reaction | equation | compartment | EC | gene rule | PMID
rxn00212: UDPglucose pyrophosphohydrolase | H2O + UDP-glucose -> Glucose-1-phosphate + UMP | cytosol | 3.6.1.8, 3.6.1.9, 3.6.1.45 | - | -
rxn00119: ATP:nucleoside-phosphate phosphotransferase | ATP + UMP <-> ADP + UDP | cytosol | 2.7.4.4, 2.7.4.14, 2.7.4.22, 2.7.4.- | - | -
rxn00708: Uridine 5'-monophosphate phosphohydrolase | H2O + UMP -> Phosphate + H+ + Uridine | cytosol | 3.1.3.5, 3.1.3.5 | - | -
rxn00709: ATP:uridine 5'-phosphotransferase | ATP + Uridine -> ADP + UMP | cytosol | 2.7.1.48 | - | -
rxn00710: Orotidine-5'-phosphate carboxy-lyase | H+ + Orotidylic acid <-> CO2 + UMP | cytosol | 4.1.1.23 | - | -
rxn00712: UTP:uridine 5'-phosphotransferase | UTP + Uridine -> UDP + UMP | cytosol | 2.7.1.48 | - | -
rxn00713: GTP:uridine 5'-phosphotransferase | GTP + Uridine -> GDP + UMP | cytosol | 2.7.1.48 | - | -
rxn00715: ITP:uridine 5'-phosphotransferase | ITP + Uridine -> IDP + UMP | cytosol | 2.7.1.48 | - | -
rxn01366: Uridine:orthophosphate ribosyltransferase | Phosphate + H+ + Uridine <-> Uracil + Ribose 1-phosphate | cytosol | 2.4.2.2, 2.4.2.3 | - | -
rxn00711: UMP:pyrophosphate phosphoribosyltransferase | Uracil + PRPP -> PPi + UMP | cytosol | 2.4.2.9 | - | -
rxn01799: deoxyuridine:orthophosphate 2-deoxy-D-ribosyltransferase | Phosphate + H+ + Deoxyuridine <-> Uracil + deoxyribose-1-phosphate | cytosol | 2.4.2.1, 2.4.2.4, 2.4.2.23, 2.4.2.2 | - | -
rxn01370: dGTP:uridine 5'-phosphotransferase | dGTP + Uridine -> UMP + dGDP | cytosol | 2.7.1.48 | - | -
rxn01679: dUTP:uridine 5'-phosphotransferase | Uridine + dUTP -> UMP + dUDP | cytosol | 2.7.1.48 | - | -
rxn00362: Cytidine-5'-monophosphate phosphoribo(deoxyribo)hydrolase | H2O + CMP <-> ribose-5-phosphate + Cytosine | cytosol | 3.2.2.10 | - | -
rxn00363: Cytidine-5'-monophosphate phosphohydrolase | H2O + CMP -> Phosphate + H+ + Cytidine | cytosol | 3.1.3.5, 3.1.3.5 | - | -
rxn00365: ATP:cytidine 5'-phosphotransferase | ATP + Cytidine -> ADP + CMP | cytosol | 2.7.1.48 | - | -
rxn00368: UTP:cytidine 5'-phosphotransferase | UTP + Cytidine -> UDP + CMP | cytosol | 2.7.1.48 | - | -
rxn00369: GTP:cytidine 5'-phosphotransferase | GTP + Cytidine -> GDP + CMP | cytosol | 2.7.1.48 | - | -
rxn00707: ITP:cytidine 5'-phosphotransferase | ITP + Cytidine -> CMP + IDP | cytosol | 2.7.1.48 | - | -
rxn01368: Cytidine aminohydrolase | H2O + H+ + Cytidine -> NH3 + Uridine | cytosol | 3.5.4.5 | - | -
rxn01510: dGTP:cytidine 5'-phosphotransferase | dGTP + Cytidine -> CMP + dGDP | cytosol | 2.7.1.48 | - | -
rxn01706: dUTP:cytidine 5'-phosphotransferase | dUTP + Cytidine -> CMP + dUDP | cytosol | 2.7.1.48 | - | -
rxn00364: ATP:CMP phosphotransferase | ATP + CMP <-> ADP + CDP | cytosol | 2.7.4.14 | - | -
rxn00414: Carbon-dioxide:L-glutamine amido-ligase (ADP-forming, | H2O + 2 ATP + L-Glutamine + H2CO3 -> 2 ADP + Phosphate + L-Glutamate + H+ + Carbamoylphosphate | cytosol | 6.3.5.5 | - | -
rxn01018: Carbamoyl-phosphate:L-aspartate carbamoyltransferase | L-Aspartate + Carbamoylphosphate -> Phosphate + 2 H+ + N-Carbamoyl-L-aspartate | cytosol | 2.1.3.2 | - | -
rxn01465: (S)-Dihydroorotate amidohydrolase | H2O + S-Dihydroorotate <-> H+ + N-Carbamoyl-L-aspartate | cytosol | 3.5.2.3 | - | -
rxn00714: P1,P4-Bis(5'-nucleosyl)-tetraphosphate nucleotidohydrolase | H2O + UppppU -> UTP + UMP | cytosol | 3.6.1.17 | - | -
rxn00410: UTP:ammonia ligase(ADP-forming) | ATP + NH3 + UTP <-> ADP + Phosphate + CTP + 2 H+ | cytosol | 6.3.4.2 | - | -
rxn00367: CTP pyrophosphohydrolase | H2O + CTP -> PPi + CMP | cytosol | 3.6.1.8 | - | -
rxn00412: UTP:ammonia ligase(ADP-forming) | H2O + ATP + L-Glutamine + UTP -> ADP + Phosphate + L-Glutamate + CTP + 2 H+ | cytosol | 6.3.4.2 | - | -
rxn00463: Uridine triphosphate pyrophosphohydrolase | H2O + UTP -> PPi + UMP | cytosol | 3.6.1.8, 3.6.1.19 | - | -
rxn05236: Ribonucleotide reductase: UTP | UTP + trdrd -> H2O + dUTP + trdox | cytosol | 1.17.4.2 | - | -
rxn01519: dUTP nucleotidohydrolase | H2O + dUTP -> PPi + dUMP | cytosol | 3.6.1.19, 3.6.1.23 | - | -
rxn01521: 5'-nucleotidase (dUMP) | H2O + dUMP -> Phosphate + H+ + Deoxyuridine | cytosol | 3.1.3.5, 3.1.3.5 | - | -
rxn01518: ATP:deoxyuridine 5'-phosphotransferase | ATP + Deoxyuridine -> ADP + dUMP | cytosol | 2.7.1.21 | - | -
rxn01361: (S)-Dihydroorotate:(acceptor) oxidoreductase | NADH + H+ + Orotate -> NAD + S-Dihydroorotate | cytosol | 1.3.1.14, 1.3.99.11, 1.3.3.2 | - | -
rxn01362: Orotidine-5'-phosphate:pyrophosphate phosphoribosyltransferase | PRPP + Orotate -> PPi + Orotidylic acid | cytosol | 2.4.2.10 | - | -
rxn01513: ATP:dTMP phosphotransferase | ATP + dTMP <-> ADP + dTDP | cytosol | 2.7.4.12, 2.7.4.9 | - | -
rxn01626: 5,6-Dihydrouracil amidohydrolase | H2O + Hydrouracil -> H+ + 3-Ureidopropanoate | cytosol | 3.5.2.2 | - | -
rxn00654: N-Carbamoyl-beta-alanine amidohydrolase | H2O + 2 H+ + 3-Ureidopropanoate -> CO2 + NH3 + beta-Alanine | cytosol | 3.5.1.6 | - | -
rxn01800: Deoxycytidine aminohydrolase | H2O + H+ + Deoxycytidine -> NH3 + Deoxyuridine | cytosol | 3.5.4.14, 3.5.4.5 | - | -
rxn02190: 5,6-Dihydrothymine amidohydrolase | H2O + Dihydrothymine -> H+ + 3-Ureidoisobutyrate | cytosol | 3.5.2.2 | - | -
rxn03188: 3-Ureidoisobutyrate amidohydrolase | H2O + 2 H+ + 3-Ureidoisobutyrate -> CO2 + NH3 + 3-Aminoisobutanoate | cytosol | 3.5.1.6 | - | -
rxn02522: 2',3'-Cyclic UMP 3'-nucleotidohydrolase | H2O + 2',3'-Cyclic UMP -> 3'-UMP | cytosol | 3.1.4.16 | - | -
rxn01367: Uridine 3'-monophosphate phosphohydrolase | H2O + 3'-UMP -> Phosphate + H+ + Uridine | cytosol | 3.1.3.6 | - | -
rxn02762: 2',3'-Cyclic CMP 3'-nucleotidohydrolase | H2O + 2',3'-Cyclic CMP -> 3'-CMP | cytosol | 3.1.4.16 | - | -
rxn01704: Cytidine 3'-phosphate phosphohydrolase | H2O + 3'-CMP -> Phosphate + H+ + Cytidine | cytosol | 3.1.3.6 | - | -
rxn05289: TRDR | NADP + trdrd -> NADPH + H+ + trdox | cytosol | 1.6.4.5, 1.8.1.9 | - | -